Organism: Thioalkalivibrio versutus. Proteins placed by automatic annotation (unreviewed entries).

Sub-pathway: glycolate from 2-phosphoglycolate
Step 1 of 1: phosphoglycolate phosphatase (EC 3.1.3.18). Genes: TVD_12515 (A0A0G3G9D7)
  2-phosphoglycolate + H2O = glycolate + phosphate [RHEA:14369]

Pathway: glycolate biosynthesis (organic acid metabolism) in Thioalkalivibrio versutus.
